# Nonribosomal peptide structures - Campylobacter sputorum
KEGG pathway cspf01054
Organism: Campylobacter sputorum (Prokaryotes > Bacteria > Campylobacterota > Campylobacter)
Genes are placed on KEGG's reference pathway by orthology. The organism may not use every step.
Class: Metabolism > Metabolism of terpenoids and polyketides

Genes:
CSF_0846: aspartate racemase [K01779; EC 5.1.1.13]
CSF_1603: aspartate racemase [K01779; EC 5.1.1.13]
